Organism: Gilliamella apicola. Proteins placed by automatic annotation (unreviewed entries).

Sub-pathway: (S)-lactate from pyruvate
Step 1 of 1: L-lactate dehydrogenase (EC 1.1.1.27). Genes: ldh (DKK70_11745, A0A2V4DWS4)
  (S)-lactate + NAD(+) = pyruvate + NADH + H(+) [RHEA:23444]

Pathway: pyruvate fermentation to lactate (fermentation) in Gilliamella apicola.
